# Protein biosynthesis > ribosome biogenesis > small ribosomal subunit (SSU) > SSU proteome > component RPS25

Organism: Zoysia japonica ssp. nagirizaki
Source: MapMan bin assignment (PLAZA 5.0)

Genes assigned to this bin (3):
- Zjn_sc00041.1.g01020.1.am.mkhc
- Zjn_sc00155.1.g00720.1.sm.mkhc
- Zjn_sc02769.1.g00020.1.sm.mkhc

Identifier: 17.1.3.1.26
Parent bin: Protein biosynthesis > ribosome biogenesis > small ribosomal subunit (SSU) > SSU proteome
